# Protein homeostasis > ubiquitin-proteasome system > ubiquitin-fold protein conjugation > ubiquitin conjugation (ubiquitylation) > ubiquitin-ligase E3 activities > HECT-type E3 ligase activities

Organism: Solanum lycopersicum
Source: MapMan bin assignment (MapMan store resource 539)

Protein homeostasis > ubiquitin-proteasome system > ubiquitin-fold protein conjugation > ubiquitin conjugation (ubiquitylation) > ubiquitin-ligase E3 activities > HECT-type E3 ligase activities > monomeric E3 ubiquitin ligase (HECT) (14):
LOC101244540, LOC101246856, LOC101247472, LOC101248659, LOC101250074, LOC101250305, LOC101250834, Solyc01g111530, Solyc04g076620, Solyc09g005143, Solyc09g005147, Solyc09g007310, Solyc09g056040, Solyc11g012340

Identifier: 19.2.2.1.4.1
Parent bin: Protein homeostasis > ubiquitin-proteasome system > ubiquitin-fold protein conjugation > ubiquitin conjugation (ubiquitylation) > ubiquitin-ligase E3 activities
Child terms with annotated genes: Protein homeostasis > ubiquitin-proteasome system > ubiquitin-fold protein conjugation > ubiquitin conjugation (ubiquitylation) > ubiquitin-ligase E3 activities > HECT-type E3 ligase activities > monomeric E3 ubiquitin ligase (HECT) (14)
